Tricarboxylic acid cycle in Streptomyces griseoaurantiacus

Class: Carbohydrate metabolism. Proteins placed by automatic annotation (unreviewed entries).

Sub-pathway: isocitrate from oxaloacetate
Step 1 of 2: citrate synthase (unknown stereospecificity) (EC 2.3.3.16); citrate (Si)-synthase (EC 2.3.3.1). Genes: OHN36_21590 (A0A1G7BGN8)
  oxaloacetate + acetyl-CoA + H2O = citrate + CoA + H(+) [RHEA:16845]

Sub-pathway: succinate from succinyl-CoA (ligase route)
Step 1 of 1: succinate--CoA ligase (ADP-forming) (EC 6.2.1.5); succinate--CoA ligase (GDP-forming) (EC 6.2.1.4). Genes: sucC (OHN36_12695, A0A1G7KET3), sucD (OHN36_12690, A0A1G7KF59)
  succinate + ATP + CoA = succinyl-CoA + ADP + phosphate [RHEA:17661]
  GTP + succinate + CoA = succinyl-CoA + GDP + phosphate [RHEA:22120]

Sub-pathway: fumarate from succinate (eukaryal route)
Step 1 of 1: succinate dehydrogenase (EC 1.3.5.1). Genes: sdhA (OHN36_12440, A0A1G7KJ08)
  a quinone + succinate = fumarate + a quinol [RHEA:40523]

Not placed at a step:
Other members. Genes: OHN36_18495 (A0A1G7NF43)
